RNA biosynthesis > RNA polymerase II-dependent transcription > transcription initiation > TFIIa basal transcription factor heterodimer > large subunit
Solanum tuberosum, MapMan bin assignment (PLAZA 5.0)

Identifier: 15.3.3.1.1
Parent bin: RNA biosynthesis > RNA polymerase II-dependent transcription > transcription initiation > TFIIa basal transcription factor heterodimer

Genes assigned to this bin (1):
- LOC102601502 (transcription initiation factor IIA large subunit)
